Organism: Lotus japonicus
Source: MapMan bin assignment (PLAZA 5.0)

Subgroup 1 (26):
Lj1g0007251, Lj1g0013024, Lj1g0019631, Lj1g0025056, Lj1g0025796, Lj2g0000398, Lj2g0000553, Lj2g0002684, Lj2g0009903, Lj2g0013241, Lj2g0015204, Lj2g0021304, Lj3g0005933, Lj3g0007087, Lj3g0021609, Lj3g0022549, Lj4g0000173, Lj4g0003446, Lj4g0018002, Lj4g0020704, Lj4g0022234, Lj4g0027670, Lj5g0004999, Lj5g0013038, Lj6g0011546,
Lj6g0018427

Subgroup 2 (1):
Lj1g0004722

Subgroup 3 (2):
Lj3g0001853 Lj3g0005082

Subgroup 4 (18):
Lj1g0006197, Lj1g0009539, Lj1g0011612, Lj1g0012309, Lj1g0020844, Lj2g0001982, Lj2g0004482, Lj2g0010289, Lj2g0015097, Lj2g0024695, Lj2g0024999, Lj4g0000502, Lj4g0012297, Lj4g0020493, Lj4g0021504, Lj4g0027969, Lj5g0007965, LjContig00408g0000741

Subgroup 5 (9):
Lj1g0001383, Lj3g0003378, Lj3g0009417, Lj3g0012587, Lj3g0018362, Lj4g0004271, Lj6g0009288, Lj6g0012092, Lj6g0018010

Subgroup 6 (26):
Lj1g0003933 Lj1g0005668 Lj1g0008399 Lj1g0015202 Lj2g0001819 Lj2g0012054 Lj2g0016393 Lj3g0001015 Lj3g0003046 Lj3g0003643 Lj3g0004936 Lj3g0010793 Lj3g0014798 Lj3g0017892 Lj3g0020260 Lj3g0021354 Lj3g0022209 Lj3g0025749 Lj5g0000140 Lj5g0000192 Lj5g0004062 Lj5g0015858 Lj5g0017112 Lj5g0025436 Lj6g0001264
LjContig00238g0005893

Subgroup 7 (10):
Lj1g0023269, Lj2g0005522, Lj2g0015468, Lj4g0001811, Lj4g0025820, Lj5g0001279, Lj5g0012934, Lj6g0027145, Lj6g0027679, LjContig00564g0013607

Subgroup 8 (16):
Lj3g0022578, Lj5g0011394, Lj3g0018792, LjContig00312_ERROPOS870357g0021416, Lj3g0017265, Lj3g0010650, Lj4g0017369, Lj2g0003874, Lj1g0003058, Lj1g0016675, Lj1g0017549, Lj3g0014843, Lj4g0018259, Lj5g0017197, Lj1g0008977, Lj5g0019551

Subgroup 9 (16):
Lj5g0015723, Lj3g0026761, Lj4g0025099, Lj1g0007582, Lj6g0017205, Lj2g0012105, Lj4g0019920, Lj2g0001580, Lj4g0005482, Lj1g0001449, Lj6g0021226, Lj1g0010945, Lj1g0012214, Lj2g0009529, Lj1g0027637, LjContig00357g0012765

Subgroup 10 (1):
LjContig00049g0025092

Subgroup 11 (3):
Lj4g0002272, Lj5g0017624, Lj6g0002831

Subgroup 12 (1):
Lj1g0027200

MapMan bin: RNA biosynthesis > transcriptional regulation > Homeobox  transcription factor superfamily
Identifier: 15.5.3
Parent bin: RNA biosynthesis > transcriptional regulation
Child terms with annotated genes: RNA biosynthesis > transcriptional regulation > Homeobox  transcription factor superfamily > transcription factor (HD-ZIP I/II) (26); RNA biosynthesis > transcriptional regulation > Homeobox  transcription factor superfamily > transcription factor (PINTOX) (1); RNA biosynthesis > transcriptional regulation > Homeobox  transcription factor superfamily > transcription factor (NDX) (2); RNA biosynthesis > transcriptional regulation > Homeobox  transcription factor superfamily > transcription factor (zf-HD) (18); RNA biosynthesis > transcriptional regulation > Homeobox  transcription factor superfamily > transcription factor (HD-ZIP III) (9); RNA biosynthesis > transcriptional regulation > Homeobox  transcription factor superfamily > transcription factor (HD-ZIP IV) (26); RNA biosynthesis > transcriptional regulation > Homeobox  transcription factor superfamily > transcription factor (KNOX) (10); RNA biosynthesis > transcriptional regulation > Homeobox  transcription factor superfamily > transcription factor (BEL) (16); RNA biosynthesis > transcriptional regulation > Homeobox  transcription factor superfamily > transcription factor (WOX) (16); RNA biosynthesis > transcriptional regulation > Homeobox  transcription factor superfamily > transcription factor (HOX) (1); RNA biosynthesis > transcriptional regulation > Homeobox  transcription factor superfamily > transcription factor (PHD) (3); RNA biosynthesis > transcriptional regulation > Homeobox  transcription factor superfamily > transcription factor (LD) (1)
